Organism: Glycine max
Source: MapMan bin assignment (PLAZA 5.0)

Polypeptide (22):
Glyma.17G237700, LOC100526891, Glyma.13G226600, LOC100500558, Glyma.06G043466, LOC100500455, Glyma.10G262500, LOC100782360, Glyma.05G099700, Glyma.17G237600, Glyma.14G086800, Glyma.20G130100, Glyma.20G128300, LOC102667218, Glyma.01G244000, Glyma.08G118500, Glyma.17G166300, Glyma.20G128500, Glyma.11G052000, Glyma.15G085800, Glyma.06G043600, LOC100526951

Receptor (3):
LOC100779554 LOC100809356 LOC100811489

MapMan bin: Phytohormone action > signalling peptides > NCRP (non-cysteine-rich-peptide) category > PIP/PIPL-peptide activity
Identifier: 11.10.1.1
Parent bin: Phytohormone action > signalling peptides > NCRP (non-cysteine-rich-peptide) category
Child terms with annotated genes: Phytohormone action > signalling peptides > NCRP (non-cysteine-rich-peptide) category > PIP/PIPL-peptide activity > PIP/PIPL-precursor polypeptide (22); Phytohormone action > signalling peptides > NCRP (non-cysteine-rich-peptide) category > PIP/PIPL-peptide activity > PIP/PIPL peptide receptor (RLK7) (3)
